DNA replication in Lysobacter concretionis Ko07 = DSM 16239

Class: Genetic information processing. Proteins placed by automatic annotation (unreviewed entries).

Member: ribonucleoside-diphosphate reductase (EC 1.17.4.1). Genes: N792_10510 (A0A0A0EKL6), N792_10515 (A0A0A0EQU4)
  a 2'-deoxyribonucleoside 5'-diphosphate + [thioredoxin]-disulfide + H2O = a ribonucleoside 5'-diphosphate + [thioredoxin]-dithiol [RHEA:23252]
